Pathway: Folate transport and metabolism - Ruficoccus sp. ZRK36
KEGG pathway rufi04981
Organism: Ruficoccus sp. ZRK36 (Prokaryotes > Bacteria > Verrucomicrobiota > Ruficoccus)
Derived from the reference map by orthology, which does not show that the pathway is active here.
Only part of this genome's gene assignments is listed here.
Class: Organismal Systems > Digestive system

Genes:
- metH (K0V07_06445): methionine synthase [K00548; EC 2.1.1.13]
- K0V07_09595: serine hydroxymethyltransferase [K00600; EC 2.1.2.1]
